ZNF718: predicted functional interactions
Reactome functional interaction network. Organism: Homo sapiens.

ZNF718 has a predicted functional interaction (classifier score) with VEZF1 (0.89), ZBTB41 (0.89), ZFP3 (0.89), ZFP41 (0.89), ZFP57 (0.89), ZFP69 (0.89), ZKSCAN8 (0.89), ZNF10 (0.89), ZNF101 (0.89), ZNF124 (0.89), ZNF14 (0.89), ZNF169 (0.89), ZNF17 (0.89), ZNF180 (0.89), ZNF19 (0.89), ZNF195 (0.96), ZNF20 (0.89), ZNF213 (0.89), ZNF221 (0.89), ZNF233 (0.89), ZNF248 (0.89), ZNF25 (0.89), ZNF266 (0.89), ZNF275 (0.89), ZNF283 (0.89), ZNF284 (0.89), ZNF287 (0.89), ZNF32 (0.89), ZNF322 (0.88), ZNF337 (0.89), ZNF341 (0.89), ZNF343 (0.89), ZNF362 (0.89), ZNF391 (0.89), ZNF396 (0.89), ZNF398 (0.89), ZNF404 (0.89), ZNF408 (0.89), ZNF425 (0.89), ZNF433 (0.89), ZNF439 (0.89), ZNF44 (0.89), ZNF440 (0.89), ZNF441 (0.89), ZNF442 (0.89), ZNF443 (0.89), ZNF471 (0.89), ZNF491 (0.89), ZNF500 (0.89), ZNF517 (0.89), ZNF519 (0.89), ZNF529 (0.89), ZNF547 (0.89), ZNF550 (0.89), ZNF554 (0.89), ZNF555 (0.89), ZNF556 (0.89), ZNF557 (0.89), ZNF558 (0.89), ZNF559 (0.89), ZNF560 (0.89), ZNF563 (0.89), ZNF566 (0.89), ZNF57 (0.89), ZNF575 (0.89), ZNF582 (0.89), ZNF596 (0.89), ZNF599 (0.89), ZNF614 (0.89), ZNF619 (0.89), ZNF620 (0.89), ZNF621 (0.89), ZNF625 (0.89), ZNF627 (0.89), ZNF646 (0.89), ZNF648 (0.89), ZNF669 (0.89), ZNF674 (0.89), ZNF684 (0.89), ZNF69 (0.89), ZNF696 (0.89), ZNF697 (0.89), ZNF70 (0.89), ZNF700 (0.89), ZNF705A (0.89), ZNF705G (0.89), ZNF709 (0.89), ZNF749 (0.89), ZNF75A (0.89), ZNF764 (0.89), ZNF768 (0.89), ZNF77 (0.89), ZNF778 (0.89), ZNF782 (0.89), ZNF785 (0.89), ZNF79 (0.89), ZNF791 (0.89), ZNF799 (0.89), ZNF80 (0.89), ZNF823 (0.89), ZNF829 (0.89), ZNF844 (0.89), ZNF846 (0.89), ZNF875 (0.89), ZNF878 (0.89), ZNF883 (0.91), ZNF891 (0.89), ZSCAN2 (0.89), ZSCAN23 (0.88), ZSCAN25 (0.89), ZSCAN30 (0.89), ZSCAN31 (0.89), ZSCAN4 (0.89).